# Lysine biosynthesis - Aeromonas hydrophila MX16A
KEGG pathway aaj00300
Organism: Aeromonas hydrophila MX16A (Prokaryotes > Bacteria > other Gammaproteobacteria > Aeromonas)
The steps and any description are KEGG's general ones. This genome's genes are matched to them by orthology.
Class: Metabolism > Amino acid metabolism

[Lysine biosynthesis, succinyl-DAP pathway, aspartate => lysine (module M00016, complete in this genome)]
1. L-Aspartate => 4-Phospho-L-aspartate. ATP + L-Aspartate <=> ADP + 4-Phospho-L-aspartate (R00480, EC 2.7.2.4). Catalysed by aspartate kinase: BOQ57_13165, BOQ57_19405; bifunctional aspartokinase / homoserine dehydrogenase 1: BOQ57_15475; bifunctional aspartokinase / homoserine dehydrogenase 2: BOQ57_02860.
2. 4-Phospho-L-aspartate => L-Aspartate 4-semialdehyde. L-Aspartate 4-semialdehyde + Orthophosphate + NADP+ <=> 4-Phospho-L-aspartate + NADPH + H+ (R02291, EC 1.2.1.11). Catalysed by aspartate-semialdehyde dehydrogenase: BOQ57_09805, BOQ57_13735.
3. L-Aspartate 4-semialdehyde => (2S,4S)-4-Hydroxy-2,3,4,5-tetrahydrodipicolinate. L-Aspartate 4-semialdehyde + Pyruvate <=> (2S,4S)-4-Hydroxy-2,3,4,5-tetrahydrodipicolinate + H2O (R10147, EC 4.3.3.7). Catalysed by 4-hydroxy-tetrahydrodipicolinate synthase: BOQ57_04435, BOQ57_19845.
4. (2S,4S)-4-Hydroxy-2,3,4,5-tetrahydrodipicolinate => 2,3,4,5-Tetrahydrodipicolinate. 2,3,4,5-Tetrahydrodipicolinate + NAD+ + H2O <=> (2S,4S)-4-Hydroxy-2,3,4,5-tetrahydrodipicolinate + NADH + H+ (R04198, EC 1.17.1.8). Catalysed by 4-hydroxy-tetrahydrodipicolinate reductase: BOQ57_14010. Alternatively: 2,3,4,5-Tetrahydrodipicolinate + NADP+ + H2O <=> (2S,4S)-4-Hydroxy-2,3,4,5-tetrahydrodipicolinate + NADPH + H+ (R04199, EC 1.17.1.8). Catalysed by 4-hydroxy-tetrahydrodipicolinate reductase: BOQ57_14010.
5. 2,3,4,5-Tetrahydrodipicolinate => N-Succinyl-2-L-amino-6-oxoheptanedioate. Succinyl-CoA + 2,3,4,5-Tetrahydrodipicolinate + H2O <=> CoA + N-Succinyl-2-L-amino-6-oxoheptanedioate (R04365, EC 2.3.1.117). Catalysed by 2,3,4,5-tetrahydropyridine-2,6-dicarboxylate N-succinyltransferase: BOQ57_05680.
6. N-Succinyl-2-L-amino-6-oxoheptanedioate <=> N-Succinyl-LL-2,6-diaminoheptanedioate. N-Succinyl-LL-2,6-diaminoheptanedioate + 2-Oxoglutarate <=> N-Succinyl-2-L-amino-6-oxoheptanedioate + L-Glutamate (R04475, EC 2.6.1.17). Catalysed by acetylornithine/N-succinyldiaminopimelate aminotransferase: BOQ57_16305.
7. N-Succinyl-LL-2,6-diaminoheptanedioate => LL-2,6-Diaminoheptanedioate. N-Succinyl-LL-2,6-diaminoheptanedioate + H2O <=> Succinate + LL-2,6-Diaminoheptanedioate (R02734, EC 3.5.1.18). Catalysed by succinyl-diaminopimelate desuccinylase: BOQ57_07135.
8. LL-2,6-Diaminoheptanedioate <=> meso-2,6-Diaminoheptanedioate (R02735, EC 5.1.1.7). Catalysed by diaminopimelate epimerase: BOQ57_02295.
9. meso-2,6-Diaminoheptanedioate => L-Lysine. meso-2,6-Diaminoheptanedioate <=> L-Lysine + CO2 (R00451, EC 4.1.1.20). Catalysed by diaminopimelate decarboxylase: BOQ57_02290.

[Further reactions]
* 2-Oxoadipate <=> L-2-Aminoadipate. L-2-Aminoadipate + 2-Oxoglutarate <=> 2-Oxoadipate + L-Glutamate (R01939, EC 2.6.1.39). Catalysed by 2-aminoadipate transaminase: BOQ57_17885.
* meso-2,6-Diaminoheptanedioate => UDP-N-acetylmuramoyl-L-alanyl-gamma-D-glutamyl-meso-2,6-diaminopimelate. ATP + UDP-N-acetylmuramoyl-L-alanyl-D-glutamate + meso-2,6-Diaminoheptanedioate <=> ADP + Orthophosphate + UDP-N-acetylmuramoyl-L-alanyl-gamma-D-glutamyl-meso-2,6-diaminopimelate (R02788, EC 6.3.2.13). Catalysed by UDP-N-acetylmuramoyl-L-alanyl-D-glutamate--2,6-diaminopimelate ligase: BOQ57_20295.
* UDP-N-acetylmuramoyl-L-alanyl-gamma-D-glutamyl-meso-2,6-diaminopimelate => UDP-N-acetylmuramoyl-L-alanyl-D-glutamyl-6-carboxy-L-lysyl-D-alanyl-D-alanine. ATP + UDP-N-acetylmuramoyl-L-alanyl-gamma-D-glutamyl-meso-2,6-diaminopimelate + D-Alanyl-D-alanine <=> ADP + Orthophosphate + UDP-N-acetylmuramoyl-L-alanyl-D-glutamyl-6-carboxy-L-lysyl-D-alanyl-D-alanine (R04617, EC 6.3.2.10). Catalysed by UDP-N-acetylmuramoyl-tripeptide--D-alanyl-D-alanine ligase: murF (BOQ57_20290).
* L-Homoserine <=> L-Aspartate 4-semialdehyde. L-Homoserine + NAD+ <=> L-Aspartate 4-semialdehyde + NADH + H+ (R01773, EC 1.1.1.3). Catalysed by bifunctional aspartokinase / homoserine dehydrogenase 1: BOQ57_15475; bifunctional aspartokinase / homoserine dehydrogenase 2: BOQ57_02860.
* L-Homoserine <=> L-Aspartate 4-semialdehyde. L-Homoserine + NADP+ <=> L-Aspartate 4-semialdehyde + NADPH + H+ (R01775, EC 1.1.1.3). Catalysed by bifunctional aspartokinase / homoserine dehydrogenase 1: BOQ57_15475; bifunctional aspartokinase / homoserine dehydrogenase 2: BOQ57_02860.

[Modules complete in this genome]
* Lysine biosynthesis, succinyl-DAP pathway, aspartate => lysine (M00016)
